Methylglyoxal degradation in Lachancea dasiensis

Class: Secondary metabolite metabolism. Proteins placed by automatic annotation (unreviewed entries).

Sub-pathway: (R)-lactate from methylglyoxal
Step 1 of 2: lactoylglutathione lyase (EC 4.4.1.5). Genes: LADA_0B05952G (A0A1G4ITE0)
  (R)-S-lactoylglutathione = methylglyoxal + glutathione [RHEA:19069]
Step 2 of 2: hydroxyacylglutathione hydrolase (EC 3.1.2.6). Genes: LADA_0A02212G (A0A1G4IMV5)
  an S-(2-hydroxyacyl)glutathione + H2O = a 2-hydroxy carboxylate + glutathione + H(+) [RHEA:21864]
  (R)-S-lactoylglutathione + H2O = (R)-lactate + glutathione + H(+) [RHEA:25245]
